MapMan bin: Secondary metabolism > terpenoids > isoprenyl diphosphate biosynthesis > farnesyl diphosphate synthase
Species: Fragaria vesca
Database: MapMan bin assignment (PLAZA 5.0)
Identifier: 9.1.3.2
Parent bin: Secondary metabolism > terpenoids > isoprenyl diphosphate biosynthesis

Genes assigned to this bin (3):
- FvH4_6g06340
- FvH4_3g42290
- FvH4_3g00240
